Organism: Halanaerobium kushneri. Proteins placed by automatic annotation (unreviewed entries).

Sub-pathway: AMP from IMP
Step 1 of 2: adenylosuccinate synthase (EC 6.3.4.4). Genes: purA (SAMN05421834_10428, A0A1N6SFU9)
  IMP + L-aspartate + GTP = N(6)-(1,2-dicarboxyethyl)-AMP + GDP + phosphate + 2 H(+) [RHEA:15753]
Step 2 of 2: adenylosuccinate lyase (EC 4.3.2.2). Genes: SAMN05421834_10427 (A0A1N6SFE0)
  (2S)-2-[5-amino-1-(5-phospho-beta-D-ribosyl)imidazole-4-carboxamido]succinate = 5-amino-1-(5-phospho-beta-D-ribosyl)imidazole-4-carboxamide + fumarate [RHEA:23920]
  N(6)-(1,2-dicarboxyethyl)-AMP = fumarate + AMP [RHEA:16853]

Pathway: AMP biosynthesis via de novo pathway (purine metabolism) in Halanaerobium kushneri.
